Pathway: Pantothenate and CoA biosynthesis - Natrialbaceae archaeon AArc-T1-2
KEGG pathway nara00770
Organism: Natrialbaceae archaeon AArc-T1-2 (Prokaryotes > Archaea > Methanobacteriota > Natrarchaeobaculum)
Derived from the reference map by orthology, which does not show that the pathway is active here.
Class: Metabolism > Metabolism of cofactors and vitamins

[Coenzyme A biosynthesis, archaea, 2-oxoisovalerate => 4-phosphopantoate => CoA (module M00914, complete in this genome)]
1) 3-Methyl-2-oxobutanoic acid => 2-Dehydropantoate. 5,10-Methylenetetrahydrofolate + 3-Methyl-2-oxobutanoic acid + H2O <=> Tetrahydrofolate + 2-Dehydropantoate (R01226, EC 2.1.2.11). Catalysed by 3-methyl-2-oxobutanoate hydroxymethyltransferase: panB (QQ977_11010).
2) 2-Dehydropantoate <=> (R)-Pantoate. (R)-Pantoate + NADP+ <=> 2-Dehydropantoate + NADPH + H+ (R02472, EC 1.1.1.169). Catalysed by 2-dehydropantoate 2-reductase: QQ977_08195.
3) (R)-Pantoate => (R)-4-Phosphopantoate. ATP + (R)-Pantoate <=> ADP + (R)-4-Phosphopantoate (R09378, EC 2.7.1.169). Catalysed by pantoate kinase: QQ977_11875.
4) (R)-4-Phosphopantoate => D-4'-Phosphopantothenate. ATP + (R)-4-Phosphopantoate + beta-Alanine <=> AMP + Diphosphate + D-4'-Phosphopantothenate (R09379, EC 6.3.2.36). Catalysed by 4-phosphopantoate---beta-alanine ligase: QQ977_11885.
5) D-4'-Phosphopantothenate => (R)-4'-Phosphopantothenoyl-L-cysteine. CTP + D-4'-Phosphopantothenate + L-Cysteine <=> CMP + Diphosphate + (R)-4'-Phosphopantothenoyl-L-cysteine (R04231, EC 6.3.2.5). Catalysed by phosphopantothenoylcysteine decarboxylase / phosphopantothenate---cysteine ligase: coaBC (QQ977_11655).
6) (R)-4'-Phosphopantothenoyl-L-cysteine => Pantetheine 4'-phosphate. (R)-4'-Phosphopantothenoyl-L-cysteine <=> Pantetheine 4'-phosphate + CO2 (R03269, EC 4.1.1.36). Catalysed by phosphopantothenoylcysteine decarboxylase / phosphopantothenate---cysteine ligase: coaBC.
7) Pantetheine 4'-phosphate <=> Dephospho-CoA. ATP + Pantetheine 4'-phosphate <=> Diphosphate + Dephospho-CoA (R03035, EC 2.7.7.3). Catalysed by pantetheine-phosphate adenylyltransferase: QQ977_06485, QQ977_09795.
8) Dephospho-CoA => CoA. GTP + Dephospho-CoA <=> GDP + CoA (R12608, EC 2.7.1.237). Catalysed by GTP-dependent dephospho-CoA kinase: QQ977_12230.

[Pantothenate biosynthesis, valine/L-aspartate => pantothenate (module M00119, partly present)]
1) L-Valine <=> 3-Methyl-2-oxobutanoic acid. L-Valine + 2-Oxoglutarate <=> 3-Methyl-2-oxobutanoic acid + L-Glutamate (R01214, EC 2.6.1.42). Catalysed by branched-chain amino acid aminotransferase: QQ977_02670, QQ977_12670.
2) 3-Methyl-2-oxobutanoic acid => 2-Dehydropantoate. Reaction R01226 (panB), as in step 1 of module M00914.
3) 2-Dehydropantoate <=> (R)-Pantoate. Reaction R02472 (QQ977_08195), as in step 2 of module M00914.
4) New starting compound: L-Aspartate => beta-Alanine. L-Aspartate <=> beta-Alanine + CO2 (R00489, EC 4.1.1.11). Catalysed by tyrosine decarboxylase / aspartate 1-decarboxylase: mfnA (QQ977_09645).
5) (R)-Pantoate + beta-Alanine => Pantothenate. Reaction R02473. No gene is listed for this step.

[Further reactions]
  3-Aminopropanal => beta-Alanine. 3-Aminopropanal + NAD+ + H2O <=> beta-Alanine + NADH + H+ (R00904, EC 1.2.1.3). Catalysed by aldehyde dehydrogenase (NAD+): QQ977_14080, QQ977_16370.
  CoA + Apo-[acyl-carrier protein] => Acyl-carrier protein + Adenosine 3',5'-bisphosphate. CoA + Apo-[acyl-carrier protein] <=> Adenosine 3',5'-bisphosphate + Acyl-carrier protein (R01625, EC 2.7.8.7). Catalysed by holo-[acyl-carrier protein] synthase: QQ977_08670.
  Pyruvate => (S)-2-Acetolactate. (S)-2-Acetolactate + CO2 <=> 2 Pyruvate (R00226, EC 2.2.1.6). Catalysed by acetolactate synthase I/II/III large subunit: ilvB (QQ977_00380), QQ977_15115; acetolactate synthase I/III small subunit: ilvN (QQ977_00385).
  (S)-2-Acetolactate => (R)-2,3-Dihydroxy-3-methylbutanoate. (R)-2,3-Dihydroxy-3-methylbutanoate + NADP+ <=> (S)-2-Acetolactate + NADPH + H+ (R04439, EC 1.1.1.86). Catalysed by ketol-acid reductoisomerase: ilvC (QQ977_00390).
  (R)-2,3-Dihydroxy-3-methylbutanoate => 3-Methyl-2-oxobutanoic acid. (R)-2,3-Dihydroxy-3-methylbutanoate <=> 3-Methyl-2-oxobutanoic acid + H2O (R04441, EC 4.2.1.9). Catalysed by dihydroxy-acid dehydratase: ilvD (QQ977_02750).

[Modules complete in this genome]
  Valine/isoleucine biosynthesis, pyruvate => valine / 2-oxobutanoate => isoleucine (M00019)
  Coenzyme A biosynthesis, archaea, 2-oxoisovalerate => 4-phosphopantoate => CoA (M00914)
